L-valine biosynthesis in Arenibacter palladensis

Class: Amino-acid biosynthesis. Proteins placed by automatic annotation (unreviewed entries).

Sub-pathway: L-valine from pyruvate
Step 1 of 4: acetolactate synthase (EC 2.2.1.6). Genes: SAMN03080594_102430 (A0A1M4YFS5), SAMN03080594_102429 (A0A1M4YFS9)
  2 pyruvate + H(+) = (2S)-2-acetolactate + CO2 [RHEA:25249]
Step 2 of 4: ketol-acid reductoisomerase (NADP(+)) (EC 1.1.1.86); ketol-acid reductoisomerase [NAD(P)(+)] (EC 1.1.1.383). Genes: ilvC (SAMN03080594_102431, A0A1M4YG91)
  (2R)-2,3-dihydroxy-3-methylbutanoate + NADP(+) = (2S)-2-acetolactate + NADPH + H(+) [RHEA:22068]
  (2R,3R)-2,3-dihydroxy-3-methylpentanoate + NADP(+) = (S)-2-ethyl-2-hydroxy-3-oxobutanoate + NADPH + H(+) [RHEA:13493]
Step 3 of 4: dihydroxy-acid dehydratase (EC 4.2.1.9). Genes: ilvD (SAMN03080594_102428, A0A1M4YFL8)
  (2R)-2,3-dihydroxy-3-methylbutanoate = 3-methyl-2-oxobutanoate + H2O [RHEA:24809]
  (2R,3R)-2,3-dihydroxy-3-methylpentanoate = (S)-3-methyl-2-oxopentanoate + H2O [RHEA:27694]
Step 4 of 4: branched-chain-amino-acid transaminase (EC 2.6.1.42). Genes: SAMN03080594_109119 (A0A1M5FLA3)
  L-isoleucine + 2-oxoglutarate = (S)-3-methyl-2-oxopentanoate + L-glutamate [RHEA:24801]
  L-leucine + 2-oxoglutarate = 4-methyl-2-oxopentanoate + L-glutamate [RHEA:18321]
  L-valine + 2-oxoglutarate = 3-methyl-2-oxobutanoate + L-glutamate [RHEA:24813]
